Organism: Tubulinosema ratisbonensis. Proteins placed by automatic annotation (unreviewed entries).

Sub-pathway: D-ribulose 5-phosphate from D-glucose 6-phosphate (oxidative stage)
Step 3 of 3: phosphogluconate dehydrogenase (NADP(+)-dependent, decarboxylating) (EC 1.1.1.44). Genes: TUBRATIS_11510 (A0A437AMU3)
  6-phospho-D-gluconate + NADP(+) = D-ribulose 5-phosphate + CO2 + NADPH [RHEA:10116]

Not placed at a step:
Other members. Genes: TUBRATIS_003570 (A0A437APK2)

Pathway: pentose phosphate pathway (carbohydrate degradation) in Tubulinosema ratisbonensis.
